Glycolysis/gluconeogenesis in Slackia exigua ATCC 700122
Subsystem of AGORA2 Slackia exigua ATCC 700122, a genome-scale metabolic model of Slackia exigua ATCC 700122, version 2.01. It holds 14 reactions and 12 genes.

1. alcohol dehydrogenase (ethanol) (ALCD2x), EC 1.1.1.1, 1.1.1.71
   Ethanol + NAD+ <=> Acetaldehyde + H+ + NADH  (cytosol)
   Genes: g.2778.peg.1369 or g.2778.peg.1369
   Rhea 25293; KEGG R00754; MetaNetX MNXR95725

2. Enolase (ENO), EC 4.2.1.11
   D-Glycerate 2-phosphate <=> H2O + Phosphoenolpyruvate  (cytosol)
   Genes: 649764.3.1661_3.peg
   Rhea 10167; KEGG R00658; MetaNetX MNXR97932

3. Phosphoglycerate Mutase (PGM), EC 5.4.2.1, 5.4.2.11, 5.4.2.12
   D-Glycerate 2-phosphate <=> 3-Phospho-D-glycerate  (cytosol)
   Genes: 649764.3.peg.116
   Rhea 15904; KEGG R01518; MetaNetX MNXR102547

4. Phosphoglycerate Kinase (PGK), EC 2.7.2.3
   3-Phospho-D-glycerate + ATP <=> 3-Phospho-D-glyceroyl phosphate + ADP  (cytosol)
   Genes: 649764.3.114_30.peg
   Rhea 14804; KEGG R01512; MetaNetX MNXR102538

5. Glyceraldehyde-3-Phosphate Dehydrogenase (GAPD), EC 1.2.1.12, 1.2.1.59
   Glyceraldehyde 3-phosphate + NAD+ + phosphate <=> 3-Phospho-D-glyceroyl phosphate + H+ + NADH  (cytosol)
   Genes: 649764.3.113_11.peg
   Rhea 10303; KEGG R01061; MetaNetX MNXR100040

6. Phosphoglucomutase (PGMT), EC 5.4.2.2, 5.4.2.5, 5.4.2.8
   D-Glucose 1-phosphate <=> D-Glucose 6-phosphate  (cytosol)
   KEGG R08639; MetaNetX MNXR102548

7. alpha-D-Glucose 6-phosphate ketol-isomerase (G6PI), EC 5.3.1.9
   D-Glucose 6-phosphate <=> beta-D-glucose 6-phosphate  (cytosol)
   Genes: g.2778.peg.1436
   MetaNetX MNXR69084

8. beta-D-Glucose 6-phosphate ketol-isomerase (G6PI3), EC 5.3.1.9
   beta-D-glucose 6-phosphate <=> D-Fructose 6-phosphate  (cytosol)
   Genes: g.2778.peg.1436
   MetaNetX MNXR82946

9. Pyrophosphate--fructose 6-phosphate 1-phosphotransferase, beta subunit (EC 2.7.1.90) (PFK(ppi))
   D-Fructose 6-phosphate + Diphosphate => D-Fructose 1,6-bisphosphate + H+ + phosphate  (cytosol)
   Genes: 649764.3.940_26.peg
   MetaNetX MNXR83628

10. Fructose-Bisphosphate Aldolase (FBA), EC 4.1.2.13
   D-Fructose 1,6-bisphosphate <=> Dihydroxyacetone phosphate + Glyceraldehyde 3-phosphate  (cytosol)
   Genes: 649764.3.1673_6.peg
   Rhea 14732; KEGG R01068; MetaNetX MNXR99459

11. Triose-Phosphate Isomerase (TPI), EC 5.3.1.1
   Dihydroxyacetone phosphate <=> Glyceraldehyde 3-phosphate  (cytosol)
   Genes: 649764.3.115_45.peg
   KEGG R01015; MetaNetX MNXR104918

12. Fructose-Bisphosphatase (FBP), EC 3.1.3.11
   D-Fructose 1,6-bisphosphate + H2O => D-Fructose 6-phosphate + phosphate  (cytosol)
   Genes: g.2778.peg.823
   MetaNetX MNXR99465

13. Glucose-6-Phosphate Isomerase (PGI), EC 5.3.1.9
   D-Glucose 6-phosphate <=> D-Fructose 6-phosphate  (cytosol)
   Genes: 649764.3.979_27.peg
   MetaNetX MNXR102535

14. Pyruvate,phosphate dikinase. (PPDK), EC 2.7.9.1
   ATP + phosphate + Pyruvate => AMP + H+ + Phosphoenolpyruvate + Diphosphate  (cytosol)
   Genes: g.2778.peg.791
   MetaNetX MNXR4389